Secologanin and strictosidine biosynthesis

Organism: Theobroma cacao
Source: Plant Reactome R-TCA-1119438; GO: terpenoid biosynthetic process (GO:0016114)

Inferred computationally, by protein orthology, from the curated rice pathway; names of forms and residue numbers follow that pathway's proteins.

Part of: Secondary metabolism

Steps in order:

1. Aromatic-L-amino-acid decarboxylase
Inputs: L-Trp
Outputs: CO2 + tryptamine
Compartment: cytosol
Enzyme or catalyst: Tryptophan decarboxylase, aromatic-L-amino-acid decarboxylase activity (EC 4.1.1.28)
Where:
  L-Trp = L-tryptophan zwitterion
  Tryptophan decarboxylase = any of TCM_007889, Homologues of Tryptophan decarboxylase (LOC_OS05G43510.1), Homologues of Tryptophan decarboxylase (LOC_OS10G26110.1), TCM_003889
  Homologues of Tryptophan decarboxylase (LOC_OS05G43510.1) = any of TCM_006064, TCM_006060
  Homologues of Tryptophan decarboxylase (LOC_OS10G26110.1) = any of TCM_026049, TCM_026048
Next: step 2
Leads on, in another pathway, to: tryptamine+H2O+O2->ammonia+indole acetaldehyde+H2O2 (in IAA biosynthesis I); tryptamine+O2+NADPH->N-hydroxyl-tryptamine+H2O+NADP+ (in IAA biosynthesis I)

2. Strictosidine synthase
Inputs: tryptamine + secologanin
Outputs: strictosidine + H2O
Compartment: cytosol
Enzyme or catalyst: strictosidine synthase, strictosidine synthase activity (EC 3.5.99.13)
Where:
  strictosidine = 3alpha(S)-strictosidine
  strictosidine synthase = any of Homologues of strictosidine synthase (LOC_OS09G20810.1), Homologues of strictosidine synthase (LOC_OS08G07810.1), Homologues of strictosidine synthase (LOC_OS10G39710.1), TCM_041183, TCM_020002, TCM_037510
  Homologues of strictosidine synthase (LOC_OS09G20810.1) = any of TCM_011365, TCM_011371, TCM_011369
  Homologues of strictosidine synthase (LOC_OS08G07810.1) = any of TCM_011350, TCM_011371, TCM_011369, TCM_011365
  Homologues of strictosidine synthase (LOC_OS10G39710.1) = any of TCM_000087, TCM_000086

Genes (15): TCM_000086, TCM_000087, TCM_003889, TCM_006060, TCM_006064, TCM_007889, TCM_011350, TCM_011365, TCM_011369, TCM_011371, TCM_020002, TCM_026048, TCM_026049, TCM_037510, TCM_041183